Organism: Zea mays

Receptors in cell-cell communication lists:
- A0A3L6E0S2: listed by PlantPhoneDB; from orthologs
- B6SKN9: listed by PlantPhoneDB; from orthologs
- LOC100280704: listed by PlantPhoneDB; from orthologs
- LOC103630365: listed by PlantPhoneDB; from orthologs

Ligand: B4FFJ4